Organism: Haematococcus lacustris. Proteins placed by automatic annotation (unreviewed entries).

Sub-pathway: N(2)-acetyl-L-ornithine from L-glutamate
Step 3 of 4: N-acetyl-gamma-glutamyl-phosphate reductase (EC 1.2.1.38). Genes: HaLaN_18194 (A0A699ZY96)
  N-acetyl-L-glutamate 5-semialdehyde + phosphate + NADP(+) = N-acetyl-L-glutamyl 5-phosphate + NADPH + H(+) [RHEA:21588]

Not placed at a step:
Other members. Genes: HaLaN_03034 (A0A699YFA2), HaLaN_03290 (A0A699YGJ4), HaLaN_06572 (A0A699YX63), HaLaN_29876 (A0A6A0AE71), HaLaN_32287 (A0A6A0AJ63)

Pathway: L-arginine biosynthesis (amino-acid biosynthesis) in Haematococcus lacustris.
